Fluorobenzoate degradation - Peredibacter starrii
KEGG pathway psti00364
Organism: Peredibacter starrii (Prokaryotes > Bacteria > Bdellovibrionota > Peredibacter)
Projected from a reference pathway through KEGG orthologs, so not all of it need apply to this organism.
Class: Metabolism > Xenobiotics biodegradation and metabolism

Reactions
5-Fluoromuconolactone => 2-Maleylacetate. 5-Fluoromuconolactone + H2O <=> 2-Maleylacetate + Hydrofluoric acid (R08120, EC 3.1.1.45). Catalysed by carboxymethylenebutenolidase: SOO65_19285.
4-Fluoromuconolactone => 2-Maleylacetate. 4-Fluoromuconolactone + H2O <=> 2-Maleylacetate + Hydrofluoric acid (R08121, EC 3.1.1.45). Catalysed by carboxymethylenebutenolidase: SOO65_19285.
